# Photosynthesis > photophosphorylation > photosystem I > LHC-I complex > component LHCa1

Organism: Arabidopsis thaliana
Source: MapMan bin assignment (MapMan store resource 532)

Genes assigned to this bin (1):
- LHCA1 (chlorophyll a-b binding protein 6)

Identifier: 1.1.4.1.1
Parent bin: Photosynthesis > photophosphorylation > photosystem I > LHC-I complex
